Pathway: Carbon fixation pathways in prokaryotes - Pseudonocardia broussonetiae
KEGG pathway pbro00720
Organism: Pseudonocardia broussonetiae (Prokaryotes > Bacteria > Actinomycetota > Pseudonocardia)
The steps and any description are KEGG's general ones. This genome's genes are matched to them by orthology.
Class: Metabolism > Energy metabolism

[Reductive citrate cycle (Arnon-Buchanan cycle) (module M00173, partly present)]
1. Acetyl-CoA => Pyruvate. 2 Reduced ferredoxin + Acetyl-CoA + CO2 + 2 H+ <=> 2 Oxidized ferredoxin + Pyruvate + CoA (R01196, EC 1.2.7.11). Catalysed by 2-oxoglutarate/2-oxoacid ferredoxin oxidoreductase subunit alpha: HOP40_11665; 2-oxoglutarate/2-oxoacid ferredoxin oxidoreductase subunit beta: HOP40_11660.
2. Pyruvate => Phosphoenolpyruvate. ATP + Pyruvate + H2O <=> AMP + Phosphoenolpyruvate + Orthophosphate (R00199, EC 2.7.9.2). Catalysed by pyruvate, water dikinase: HOP40_31785, HOP40_31790. Alternatively: ATP + Pyruvate + Orthophosphate <=> AMP + Phosphoenolpyruvate + Diphosphate (R00206, EC 2.7.9.1). Catalysed by pyruvate, orthophosphate dikinase: HOP40_18090, HOP40_24145, HOP40_26860, HOP40_28575.
3. Phosphoenolpyruvate => Oxaloacetate. Orthophosphate + Oxaloacetate <=> H2O + Phosphoenolpyruvate + CO2 (R00345, EC 4.1.1.31). Catalysed by phosphoenolpyruvate carboxylase: ppc (HOP40_08270).
  Alternative to steps 2-3: Pyruvate => Oxaloacetate. ATP + Pyruvate + HCO3- <=> ADP + Orthophosphate + Oxaloacetate (R00344, EC 6.4.1.1). Catalysed by pyruvate carboxylase: HOP40_34330.
4. Oxaloacetate => (S)-Malate. (S)-Malate + NAD+ <=> Oxaloacetate + NADH + H+ (R00342, EC 1.1.1.37). Catalysed by malate dehydrogenase: HOP40_28530, HOP40_30015.
5. (S)-Malate <=> Fumarate. (S)-Malate <=> Fumarate + H2O (R01082, EC 4.2.1.2). Catalysed by fumarate hydratase, class I: HOP40_31630; fumarate hydratase, class II: HOP40_03435, HOP40_26545.
6. Fumarate <=> Succinate. Quinone + Succinate <=> Hydroquinone + Fumarate (R02164, EC 1.3.5.1). Catalysed by succinate dehydrogenase flavoprotein subunit: HOP40_17265, HOP40_17280; succinate dehydrogenase iron-sulfur subunit: HOP40_17270, HOP40_17285; succinate dehydrogenase cytochrome b subunit: HOP40_17260.
7. Succinate => Succinyl-CoA. ATP + Succinate + CoA <=> ADP + Orthophosphate + Succinyl-CoA (R00405, EC 6.2.1.5). Catalysed by succinyl-CoA synthetase alpha subunit: sucD (HOP40_12590); succinyl-CoA synthetase beta subunit: sucC (HOP40_12585).
8. Succinyl-CoA => 2-Oxoglutarate. 2 Reduced ferredoxin + Succinyl-CoA + CO2 + 2 H+ <=> 2 Oxidized ferredoxin + 2-Oxoglutarate + CoA (R01197, EC 1.2.7.11, 1.2.7.3). Catalysed by 2-oxoglutarate/2-oxoacid ferredoxin oxidoreductase subunit alpha: HOP40_11665; 2-oxoglutarate/2-oxoacid ferredoxin oxidoreductase subunit beta: HOP40_11660.
9. 2-Oxoglutarate => Isocitrate. Isocitrate + NADP+ <=> 2-Oxoglutarate + CO2 + NADPH + H+ (R00267, EC 1.1.1.42). Catalysed by isocitrate dehydrogenase: HOP40_12705.
10. Isocitrate => cis-Aconitate. Isocitrate <=> cis-Aconitate + H2O (R01900, EC 4.2.1.3). Catalysed by aconitate hydratase A / 2-methylisocitrate dehydratase: HOP40_24515.
11. cis-Aconitate => Citrate. Citrate <=> cis-Aconitate + H2O (R01325, EC 4.2.1.3). Catalysed by aconitate hydratase A / 2-methylisocitrate dehydratase: HOP40_24515.
12. Citrate => (3S)-Citryl-CoA. Reaction R01322. No gene is listed for this step.
13. (3S)-Citryl-CoA => Oxaloacetate + Acetyl-CoA. Reaction R00354. No gene is listed for this step.

[Further reactions]
  Acetyl-CoA => Malonyl-CoA. ATP + Acetyl-CoA + HCO3- <=> ADP + Orthophosphate + Malonyl-CoA (R00742, EC 6.4.1.2). Catalysed by acetyl-CoA carboxylase, biotin carboxylase subunit: HOP40_26850, HOP40_29360, HOP40_31535; acetyl-CoA carboxylase biotin carboxyl carrier protein: HOP40_26855, HOP40_29365, HOP40_31540.
  Propenoyl-CoA => Propanoyl-CoA. Propanoyl-CoA + NADP+ <=> Propenoyl-CoA + NADPH + H+ (R00919, EC 1.3.1.84). Catalysed by acryloyl-coenzyme A reductase: HOP40_32830.
  (S)-Methylmalonyl-CoA => (R)-Methylmalonyl-CoA. (R)-Methylmalonyl-CoA <=> (S)-Methylmalonyl-CoA (R02765, EC 5.1.99.1). Catalysed by methylmalonyl-CoA/ethylmalonyl-CoA epimerase: HOP40_06080, mce (HOP40_14630).
  (R)-Methylmalonyl-CoA <=> Succinyl-CoA (R00833, EC 5.4.99.2). Catalysed by methylmalonyl-CoA mutase: scpA (HOP40_25695), HOP40_25700.
  2-Methylfumaryl-CoA <=> 3-Methylfumaryl-CoA (R09283, EC 5.4.1.3). Catalysed by 2-methylfumaryl-CoA isomerase: HOP40_32820.
  3-Methylfumaryl-CoA => (3S)-Citramalyl-CoA. 3-Methylfumaryl-CoA + H2O <=> (3S)-Citramalyl-CoA (R09282, EC 4.2.1.153). Catalysed by 3-methylfumaryl-CoA hydratase: HOP40_21635.
  Acetoacetyl-CoA => Acetyl-CoA. 2 Acetyl-CoA <=> CoA + Acetoacetyl-CoA (R00238, EC 2.3.1.16, 2.3.1.9). Catalysed by acetyl-CoA C-acetyltransferase: HOP40_00215, HOP40_03585, HOP40_04565, HOP40_08190, HOP40_08380, HOP40_14635, HOP40_32300; acetyl-CoA acyltransferase: HOP40_21555.
  10-Formyltetrahydrofolate => 5,10-Methenyltetrahydrofolate. 5,10-Methenyltetrahydrofolate + H2O <=> 10-Formyltetrahydrofolate + H+ (R01655, EC 3.5.4.9). Catalysed by methylenetetrahydrofolate dehydrogenase (NADP+) / methenyltetrahydrofolate cyclohydrolase: HOP40_12670, HOP40_21680, HOP40_21740.
  5,10-Methenyltetrahydrofolate => 5,10-Methylenetetrahydrofolate. 5,10-Methylenetetrahydrofolate + NADP+ <=> 5,10-Methenyltetrahydrofolate + NADPH (R01220, EC 1.5.1.5). Catalysed by methylenetetrahydrofolate dehydrogenase (NADP+) / methenyltetrahydrofolate cyclohydrolase: HOP40_12670, HOP40_21680, HOP40_21740.
  5,10-Methylenetetrahydrofolate => 5-Methyltetrahydrofolate. 5-Methyltetrahydrofolate + NAD+ <=> 5,10-Methylenetetrahydrofolate + NADH + H+ (R07168, EC 1.5.1.54). Catalysed by methylenetetrahydrofolate reductase (NADH): HOP40_21735, HOP40_30460.
  Acetyl phosphate <=> Acetate. ATP + Acetate <=> ADP + Acetyl phosphate (R00315, EC 2.7.2.1). Catalysed by acetate kinase: HOP40_26040.
  Acetate => Acetyl-CoA. ATP + Acetate + CoA <=> AMP + Diphosphate + Acetyl-CoA (R00235, EC 6.2.1.1). Catalysed by acetyl-CoA synthetase: HOP40_05360, acs (HOP40_05785), HOP40_07765, HOP40_18635, HOP40_30895, HOP40_31645.
